Caprolactam degradation - Piscinibacter gummiphilus
KEGG pathway rgu00930
Organism: Piscinibacter gummiphilus (Prokaryotes > Bacteria > Betaproteobacteria > Piscinibacter)
Derived from the reference map by orthology, which does not show that the pathway is active here.
Class: Metabolism > Xenobiotics biodegradation and metabolism

Reactions:
epsilon-Caprolactone => 6-Hydroxyhexanoic acid. epsilon-Caprolactone + H2O <=> 6-Hydroxyhexanoic acid (R03751, EC 3.1.1.17). Catalysed by gluconolactonase: A4W93_05235.
5-Carboxy-2-pentenoyl-CoA => (3S)-3-Hydroxyadipyl-CoA. 5-Carboxy-2-pentenoyl-CoA + H2O <=> (3S)-3-Hydroxyadipyl-CoA (R06942, EC 4.2.1.17). Catalysed by enoyl-CoA hydratase: A4W93_07295; 3-hydroxyacyl-CoA dehydrogenase / enoyl-CoA hydratase / 3-hydroxybutyryl-CoA epimerase / enoyl-CoA isomerase: fadB (A4W93_07265).
(3S)-3-Hydroxyadipyl-CoA => 3-Oxoadipyl-CoA. (3S)-3-Hydroxyadipyl-CoA + NAD+ <=> 3-Oxoadipyl-CoA + NADH + H+ (R06941, EC 1.1.1.35). Catalysed by 3-hydroxyacyl-CoA dehydrogenase / enoyl-CoA hydratase / 3-hydroxybutyryl-CoA epimerase / enoyl-CoA isomerase: fadB.
